Organism: Natronorubrum daqingense. Proteins placed by automatic annotation (unreviewed entries).

Sub-pathway: FMN from riboflavin (CTP route)
Step 1 of 1: CTP-dependent riboflavin kinase (EC 2.7.1.161). Genes: ribK (SAMN05421809_1478, A0A1N7C282)
  riboflavin + CTP = CDP + FMN + H(+) [RHEA:25021]

Pathway: FMN biosynthesis (cofactor biosynthesis) in Natronorubrum daqingense.
